1,4-dihydroxy-2-naphthoate biosynthesis in Pseudogracilibacillus auburnensis

Class: Quinol/quinone metabolism. Proteins placed by automatic annotation (unreviewed entries).

Sub-pathway: 1,4-dihydroxy-2-naphthoate from chorismate
Step 1 of 7: isochorismate synthase (EC 5.4.4.2). Genes: menF (DFR56_12212, A0A2V3VHX8)
  chorismate = isochorismate [RHEA:18985]
Step 2 of 7: 2-succinyl-5-enolpyruvyl-6-hydroxy-3-cyclohexene-1-carboxylic-acid synthase (EC 2.2.1.9). Genes: menD (DFR56_12211, A0A2V3VHV3)
  isochorismate + 2-oxoglutarate + H(+) = 5-enolpyruvoyl-6-hydroxy-2-succinyl-cyclohex-3-ene-1-carboxylate + CO2 [RHEA:25593]
Step 3 of 7: 2-succinyl-6-hydroxy-2,4-cyclohexadiene-1-carboxylate synthase (EC 4.2.99.20). Genes: menH (DFR56_12210, A0A2V3VKG3)
  5-enolpyruvoyl-6-hydroxy-2-succinyl-cyclohex-3-ene-1-carboxylate = (1R,6R)-6-hydroxy-2-succinyl-cyclohexa-2,4-diene-1-carboxylate + pyruvate [RHEA:25597]
Step 4 of 7: o-succinylbenzoate synthase (EC 4.2.1.113). Genes: menC (DFR56_11761, A0A2V3VLD6)
  (1R,6R)-6-hydroxy-2-succinyl-cyclohexa-2,4-diene-1-carboxylate = 2-succinylbenzoate + H2O [RHEA:10196]
Step 5 of 7: o-succinylbenzoate--CoA ligase (EC 6.2.1.26). Genes: menE (DFR56_1227, A0A2V3VXW0)
  2-succinylbenzoate + ATP + CoA = 2-succinylbenzoyl-CoA + AMP + diphosphate [RHEA:17009]
Step 6 of 7: 1,4-dihydroxy-2-naphthoyl-CoA synthase (EC 4.1.3.36). Genes: menB (DFR56_1229, A0A2V3VIP1)
  2-succinylbenzoyl-CoA + H(+) = 1,4-dihydroxy-2-naphthoyl-CoA + H2O [RHEA:26562]
